# External stimuli response > light > UV-B light > regulatory protein (RUP)

Organism: Fragaria vesca
Source: MapMan bin assignment (PLAZA 5.0)

Genes assigned to this bin (1):
- FvH4_7g29370

Identifier: 26.1.3.3
Parent bin: External stimuli response > light > UV-B light
